Organism: Aethionema arabicum
Source: PlantRegMap
Method: promoter motif matches that lie in conserved elements or pass the FunTFBS conservation filter

Targets with a functional binding site (FunTFBS) (23):
AA61G00658, AA32G00165, AA5G00179, AA12G00043, AA40G00154, AA53G00200, AA93G00075, AA20G00090, AA22G00050, AA21G00100, AA114G00006, AA5G00045, AA44G00314, AA32G00219, AA18G00175, AA9G00117, AA102G00106, AA32G00163, AA22G00072, AA32G00800, AA54G00265, AA16G00022, AA97G00012

Targets with a motif in a conserved element (215):
AA102G00034, AA102G00074, AA102G00185, AA102G00221, AA105G00031, AA108G00004, AA10G00182, AA10G00298, AA10G00349, AA10G00441, AA114G00025, AA1208G00001, AA13G00006, AA13G00019, AA14G00037, AA1576G00001, AA16G00042, AA16G00043, AA16G00091, AA16G00095, AA176G00005, AA179G00003, AA17G00103, AA17G00123, AA17G00138,
AA183G00005, AA195G00004, AA198G00003, AA19G00173, AA19G00258, AA19G00274, AA20G00039, AA20G00058, AA219G00005, AA21G00073, AA21G00225, AA21G00413, AA22G00054, AA23G00063, AA251G00002, AA26G00005, AA26G00059, AA26G00070, AA26G00071, AA26G00139, AA26G00151, AA26G00199, AA26G00227, AA26G00237, AA26G00426,
AA26G00428, AA26G00440, AA26G00706, AA26G00719, AA26G00722, AA26G00811, AA27G00067, AA27G00156, AA27G00157, AA27G00158, AA27G00159, AA27G00160, AA27G00161, AA27G00162, AA27G00163, AA29G00097, AA29G00245, AA29G00296, AA29G00330, AA2G00037, AA2G00078, AA2G00110, AA30G00065, AA30G00070, AA30G00284,
AA30G00288, AA31G00079, AA31G00080, AA31G00104, AA31G00265, AA31G00341, AA31G00395, AA31G00671, AA31G00827, AA321G00003, AA32G00338, AA32G00372, AA32G00627, AA32G00653, AA32G00792, AA32G00973, AA32G01045, AA32G01110, AA33G00018, AA33G00242, AA37G00033, AA39G00080, AA39G00287, AA39G00288, AA39G00327,
AA39G00554, AA39G00784, AA3G00050, AA3G00119, AA3G00167, AA3G00175, AA403G00005, AA40G00093, AA40G00305, AA40G00322, AA40G00407, AA40G00434, AA40G00588, AA40G00647, AA430G00001, AA44G00009, AA44G00203, AA44G00247, AA44G00364, AA44G00418, AA44G00593, AA44G00608, AA44G00690, AA46G00040, AA46G00107,
AA46G00167, AA49G00041, AA4G00015, AA4G00016, AA4G00044, AA4G00139, AA4G00215, AA4G00309, AA4G00322, AA50G00046, AA513G00001, AA52G00002, AA52G00017, AA52G00035, AA53G00197, AA53G00210, AA53G00522, AA53G00640, AA53G00641, AA53G00673, AA53G00694, AA53G00698, AA53G00803, AA53G00860, AA53G00876,
AA53G00877, AA53G00925, AA53G01211, AA53G01212, AA53G01296, AA54G00151, AA54G00355, AA56G00017, AA56G00027, AA56G00050, AA57G00017, AA57G00041, AA57G00052, AA57G00067, AA57G00125, AA57G00447, AA593G00002, AA5G00211, AA5G00243, AA60G00054, AA60G00123, AA60G00208, AA61G00339, AA61G00351, AA61G00374,
AA61G00677, AA61G00685, AA62G00019, AA62G00071, AA65G00024, AA65G00118, AA65G00121, AA65G00254, AA67G00026, AA68G00045, AA6G00317, AA72G00024, AA751G00002, AA76G00023, AA79G00043, AA79G00044, AA7G00047, AA7G00118, AA7G00129, AA815G00001, AA83G00026, AA85G00012, AA87G00246, AA87G00285, AA87G00304,
AA89G00059, AA8G00045, AA8G00219, AA8G00246, AA8G00264, AA8G00299, AA8G00305, AA8G00328, AA8G00338, AA93G00007, AA93G00058, AA93G00235, AA96G00031, AA9G00090, AA9G00093

Regulon: AA1063G00001 targets
